Acarbose and validamycin biosynthesis - Sagittula sp. MA-2
KEGG pathway sagz00525
Organism: Sagittula sp. MA-2 (Prokaryotes > Bacteria > Alphaproteobacteria > Sagittula)
Genes are placed on KEGG's reference pathway by orthology. The organism may not use every step.
Class: Metabolism > Biosynthesis of other secondary metabolites

Reactions
D-Glucose 1-phosphate => dTDP-glucose. dTTP + D-Glucose 1-phosphate <=> Diphosphate + dTDP-glucose (R02328, EC 2.7.7.24). Catalysed by glucose-1-phosphate thymidylyltransferase: rfbA (QNI11_22810).
dTDP-glucose => dTDP-4-oxo-6-deoxy-D-glucose. dTDP-glucose <=> dTDP-4-oxo-6-deoxy-D-glucose + H2O (R06513, EC 4.2.1.46). Catalysed by dTDP-glucose 4,6-dehydratase: rfbB (QNI11_22815).
